Murein Biosynthesis in Oleibacter marinus DSM 24913
Subsystem of EMBL GEMs Oleibacter marinus DSM 24913, a genome-scale metabolic model of Oleibacter marinus DSM 24913. It holds 12 reactions and 7 genes.
The model file names no subsystems; reactions are grouped by the subsystem or pathway that their identifiers have in BiGG, VMH, KEGG or MetaCyc, so a group may be only a fragment of its pathway.

1. Murein D,D-carboxypeptidase (murein5p3p) (periplasm) (MDDCP5pp), EC 3.4.16.4
   H2O + Two linked disacharide pentapeptide and tripeptide murein units (uncrosslinked, middle of chain) => D-Alanine + Two linked disacharide tetrapeptide and tripeptide murein units (uncrosslinked, middle of chain)  (periplasm)
   Genes: WP_076513183.1

2. Murein L,D-carboxypeptidase (murein4p3p) (periplasm) (MLDCP2Bpp), EC 3.4.17.13
   H2O + Two linked disacharide tetrapeptide and tripeptide murein units (uncrosslinked, middle of chain) => D-Alanine + Two linked disacharide tripeptide murein units (uncrosslinked, middle of chain)  (periplasm)

3. Murein polymerizing transglycosylase (MPTG)
   2 Undecaprenyl-diphospho-N-acetylmuramoyl-(N-acetylglucosamine)-L-ala-D-glu-meso-2,6-diaminopimeloyl-D-ala-D-ala [cytosol] => 2 H+ [cytosol] + 2 Undecaprenyl diphosphate [cytosol] + Two linked disacharide pentapeptide murein units (uncrosslinked, middle of chain) [periplasm]
   Genes: WP_076515862.1 or WP_076517904.1 or WP_084188942.1 or (WP_076513230.1 and WP_076515862.1) or (WP_076513230.1 and WP_076517904.1) or (WP_076513230.1 and WP_084188942.1)

4. Murein crosslinking transpeptidase 1A:(A2pm->D-ala) (periplasm) (MCTP1App)
   Two linked disacharide pentapeptide murein units (uncrosslinked, middle of chain) => D-Alanine + Two disacharide linked murein units, pentapeptide crosslinked tetrapeptide (A2pm->D-ala) (middle of chain)  (periplasm)
   Genes: WP_068444410.1 or WP_076513617.1 or WP_076517904.1 or WP_084188942.1

5. Murein D,D-carboxypeptidase (murein5px4p) (periplasm) (MDDCP1pp), EC 3.4.16.4
   H2O + Two disacharide linked murein units, pentapeptide crosslinked tetrapeptide (A2pm->D-ala) (middle of chain) => D-Alanine + Two disacharide linked murein units, tetrapeptide corsslinked tetrapeptide (A2pm->D-ala) (middle of chain)  (periplasm)
   Genes: WP_076513183.1

6. Murein crosslinking transpeptidase 1B:(A2pm->A2pm) (periplasm) (MCTP1Bpp)
   Two linked disacharide pentapeptide murein units (uncrosslinked, middle of chain) => D-Alanyl-D-alanine + Two disacharide linked murein units, pentapeptide corsslinked tripeptide (A2pm->A2pm) (middle of chain)  (periplasm)
   Genes: WP_076517904.1 or WP_084188942.1

7. Murein D,D-carboxypeptidase (murein5p5p) (periplasm) (MDDCP3pp), EC 3.4.16.4
   H2O + Two linked disacharide pentapeptide murein units (uncrosslinked, middle of chain) => D-Alanine + Two linked disacharide pentapeptide and tetrapeptide murein units (uncrosslinked, middle of chain)  (periplasm)
   Genes: WP_076513183.1

8. Murein D,D-carboxypeptidase (murein5p4p) (periplasm) (MDDCP4pp), EC 3.4.16.4
   H2O + Two linked disacharide pentapeptide and tetrapeptide murein units (uncrosslinked, middle of chain) => D-Alanine + Two linked disacharide tetrapeptide murein units (uncrosslinked, middle of chain)  (periplasm)
   Genes: WP_076513183.1

9. Murein L,D-carboxypeptidase (murein4p4p) (periplasm) (MLDCP1Bpp), EC 3.4.17.13
   H2O + Two linked disacharide tetrapeptide murein units (uncrosslinked, middle of chain) => D-Alanine + Two linked disacharide tetrapeptide and tripeptide murein units (uncrosslinked, middle of chain)  (periplasm)

10. Murein polymerizing transglycosylase 2 (three linked units) (MPTG2)
   Undecaprenyl-diphospho-N-acetylmuramoyl-(N-acetylglucosamine)-L-ala-D-glu-meso-2,6-diaminopimeloyl-D-ala-D-ala [cytosol] + Two linked disacharide pentapeptide murein units (uncrosslinked, middle of chain) [periplasm] => H+ [cytosol] + Undecaprenyl diphosphate [cytosol] + Three linked disacharide pentapeptide murein units (uncrosslinked, middle of chain) [periplasm]
   Genes: WP_076515862.1 or WP_076517904.1 or WP_084188942.1 or (WP_076513230.1 and WP_076515862.1) or (WP_076513230.1 and WP_076517904.1) or (WP_076513230.1 and WP_084188942.1)

11. Murein crosslinking transpeptidase 1A:(A2pm->D-ala) (periplasm) (MCTP2App)
   Three linked disacharide pentapeptide murein units (uncrosslinked, middle of chain) => 2 D-Alanine + Three disacharide linked murein units (pentapeptide crosslinked tetrapeptide (A2pm->D-ala) tetrapeptide corsslinked tetrapeptide (A2pm->D-ala)) (middle of chain)  (periplasm)
   Genes: WP_068444410.1 or WP_076513617.1 or WP_076517904.1 or WP_084188942.1

12. Murein D,D-carboxypeptidase (murein5px4px4p) (periplasm) (MDDCP2pp), EC 3.4.16.4
   H2O + Three disacharide linked murein units (pentapeptide crosslinked tetrapeptide (A2pm->D-ala) tetrapeptide corsslinked tetrapeptide (A2pm->D-ala)) (middle of chain) => D-Alanine + Three disacharide linked murein units (tetrapeptide crosslinked tetrapeptide (A2pm->D-ala) & tetrapeptide corsslinked tetrapeptide (A2pm->D-ala)) (middle of chain)  (periplasm)
   Genes: WP_076513183.1

Genes: WP_068444410.1, WP_076513617.1, WP_076517904.1, WP_084188942.1, WP_076513183.1, WP_076515862.1, WP_076513230.1